# RNA processing > RNA modification > mRNA methylation > N6-methylated AMP degradation

Organism: Aegilops tauschii
Source: MapMan bin assignment (PLAZA 5.0)

RNA processing > RNA modification > mRNA methylation > N6-methylated AMP degradation > N6-methylated-AMP deaminase (MAPDA/ADAL) (2):
AET2Gv20255200, AET2Gv20255800

Identifier: 16.5.8.4
Parent bin: RNA processing > RNA modification > mRNA methylation
Child terms with annotated genes: RNA processing > RNA modification > mRNA methylation > N6-methylated AMP degradation > N6-methylated-AMP deaminase (MAPDA/ADAL) (2)
